# Protein translocation > nucleus > nuclear pore complex (NPC) > transmembrane ring

Organism: Zea mays
Source: MapMan bin assignment (MapMan store resource 537)

Protein translocation > nucleus > nuclear pore complex (NPC) > transmembrane ring > nucleoporin (GP210) (5):
LOC100384390, LOC103638765, Zm00001d005356, Zm00001d046298, Zm00001d048005

Protein translocation > nucleus > nuclear pore complex (NPC) > transmembrane ring > nucleoporin (NDC1) (2):
- LOC100278395 (uncharacterized LOC100278395)
- LOC103628806 (uncharacterized LOC103628806)

Identifier: 23.5.1.4
Parent bin: Protein translocation > nucleus > nuclear pore complex (NPC)
Child terms with annotated genes: Protein translocation > nucleus > nuclear pore complex (NPC) > transmembrane ring > nucleoporin (GP210) (5); Protein translocation > nucleus > nuclear pore complex (NPC) > transmembrane ring > nucleoporin (NDC1) (2)
